Organism: Longibacter salinarum. Proteins placed by automatic annotation (unreviewed entries).

Member: D-alanine--D-alanine ligase (EC 6.3.2.4). Genes: ddl (CRI94_05110, A0A2A8D0K6)
  2 D-alanine + ATP = D-alanyl-D-alanine + ADP + phosphate + H(+) [RHEA:11224]
Member: UDP-N-acetylmuramate dehydrogenase (EC 1.3.1.98). Genes: murB (CRI94_08605, A0A2A8CYC1)
  UDP-N-acetyl-alpha-D-muramate + NADP(+) = UDP-N-acetyl-3-O-(1-carboxyvinyl)-alpha-D-glucosamine + NADPH + H(+) [RHEA:12248]
Member: UDP-N-acetylmuramoyl-L-alanine--D-glutamate ligase (EC 6.3.2.9). Genes: murD (CRI94_11495, A0A2A8CXF8)
  UDP-N-acetyl-alpha-D-muramoyl-L-alanine + D-glutamate + ATP = UDP-N-acetyl-alpha-D-muramoyl-L-alanyl-D-glutamate + ADP + phosphate + H(+) [RHEA:16429]
Member: UDP-N-acetylglucosamine 1-carboxyvinyltransferase (EC 2.5.1.7). Genes: murA (CRI94_01680, A0A2A8D2I6)
  phosphoenolpyruvate + UDP-N-acetyl-alpha-D-glucosamine = UDP-N-acetyl-3-O-(1-carboxyvinyl)-alpha-D-glucosamine + phosphate [RHEA:18681]
Member: UDP-N-acetylmuramate--L-alanine ligase (EC 6.3.2.8). Genes: murC (CRI94_11480, A0A2A8CXD6)
  UDP-N-acetyl-alpha-D-muramate + L-alanine + ATP = UDP-N-acetyl-alpha-D-muramoyl-L-alanine + ADP + phosphate + H(+) [RHEA:23372]
Member: UDP-N-acetylmuramoyl-L-alanyl-D-glutamate--2,6-diaminopimelate ligase (EC 6.3.2.13). Genes: murE (CRI94_11505, A0A2A8CWZ0)
  UDP-N-acetyl-alpha-D-muramoyl-L-alanyl-D-glutamate + meso-2,6-diaminopimelate + ATP = UDP-N-acetyl-alpha-D-muramoyl-L-alanyl-gamma-D-glutamyl-meso-2,6-diaminopimelate + ADP + phosphate + H(+) [RHEA:23676]
Member: peptidoglycan glycosyltransferase (EC 2.4.99.28). Genes: mtgA (CRI94_01450, A0A2A8D360)
  [GlcNAc-(1->4)-Mur2Ac(oyl-L-Ala-gamma-D-Glu-L-Lys-D-Ala-D-Ala)](n)-di-trans,octa-cis-undecaprenyl diphosphate + beta-D-GlcNAc-(1->4)-Mur2Ac(oyl-L-Ala-gamma-D-Glu-L-Lys-D-Ala-D-Ala)-di-trans,octa-cis-undecaprenyl diphosphate = [GlcNAc-(1->4)-Mur2Ac(oyl-L-Ala-gamma-D-Glu-L-Lys-D-Ala-D-Ala)](n+1)-di-trans,octa-cis-undecaprenyl diphosphate + di-trans,octa-cis-undecaprenyl diphosphate + H(+) [RHEA:23708]
Member: phospho-N-acetylmuramoyl-pentapeptide-transferase (EC 2.7.8.13). Genes: mraY (CRI94_11500, A0A2A8CXZ9)
  UDP-N-acetyl-alpha-D-muramoyl-L-alanyl-gamma-D-glutamyl-meso-2,6-diaminopimeloyl-D-alanyl-D-alanine + di-trans,octa-cis-undecaprenyl phosphate = di-trans,octa-cis-undecaprenyl diphospho-N-acetyl-alpha-D-muramoyl-L-alanyl-D-glutamyl-meso-2,6-diaminopimeloyl-D-alanyl-D-alanine + UMP [RHEA:28386]
Member: undecaprenyldiphospho-muramoylpentapeptide beta-N-acetylglucosaminyltransferase (EC 2.4.1.227). Genes: murG (CRI94_11485, A0A2A8CX26)
  di-trans,octa-cis-undecaprenyl diphospho-N-acetyl-alpha-D-muramoyl-L-alanyl-D-glutamyl-meso-2,6-diaminopimeloyl-D-alanyl-D-alanine + UDP-N-acetyl-alpha-D-glucosamine = di-trans,octa-cis-undecaprenyl diphospho-[N-acetyl-alpha-D-glucosaminyl-(1->4)]-N-acetyl-alpha-D-muramoyl-L-alanyl-D-glutamyl-meso-2,6-diaminopimeloyl-D-alanyl-D-alanine + UDP + H(+) [RHEA:31227]
Other members. Genes: CRI94_16890 (A0A2A8CTJ2), mviN (CRI94_15850, A0A2A8CU21), CRI94_16195 (A0A2A8CU94), CRI94_15505 (A0A2A8CUL2), CRI94_13455 (A0A2A8CVV7), CRI94_09025 (A0A2A8CXX4)

Pathway: peptidoglycan biosynthesis (cell wall biogenesis) in Longibacter salinarum.
